One subsystem of Gut microbiome atlas model msp_0303, a genome-scale metabolic model of unclassified Clostridiales 5 (metagenomic species pangenome msp_0303): 31 reactions.
The model file names no subsystems; reactions are grouped by the subsystem or pathway that their identifiers have in BiGG, VMH, KEGG or MetaCyc, so a group may be only a fragment of its pathway.

1. serine O-acetyltransferase, EC 2.3.1.30
   Acetyl-CoA + L-Serine -> CoA + O-Acetyl-L-serine  (cytosol)

2. O3-Acetyl-L-serine acetate-lyase (adding hydrogen sulfide), EC 2.5.1.47, 2.5.1.65, 4.2.99.8
   H2S + O-Acetyl-L-serine -> Acetate + H+ + L-Cysteine  (cytosol)

3. O-Acetyl-L-homoserine succinate-lyase (adding cysteine), EC 2.5.1.49, 4.2.99.9
   L-Cysteine + O-Acetyl-L-homoserine <-> Acetate + Cystathionine  (cytosol)

4. L-Cysteine L-homocysteine-lyase (deaminating), EC 4.1.99.1, 4.4.1.1, 4.4.1.8
   H2O + L-Cysteine -> NH3 + Pyruvate + H2S  (cytosol)

5. L-Cystine Lysteine-lyase (deaminating), EC 4.4.1.1, 4.4.1.8
   H2O + L-Cystine <-> NH3 + Pyruvate + Thiocysteine  (cytosol)

6. O-Succinyl-L-homoserine succinate-lyase (adding cysteine), EC 2.5.1.48, 4.2.99.9, 2.5.1.-
   H2S + O-Succinyl-L-homoserine -> Succinate + H+ + Homocysteine  (cytosol)

7. S-Adenosyl-L-homocysteine hydrolase, EC 3.3.1.1
   Adenosine + Homocysteine -> H2O + S-Adenosyl-homocysteine  (cytosol)

8. S-Adenosyl-L-homocysteine homocysteinylribohydrolase, EC 3.2.2.9
   H2O + S-Adenosyl-homocysteine <-> Adenine + S-Ribosylhomocysteine  (cytosol)

9. Methylthioadenosine methylthioribohydrolase, EC 3.2.2.16, 3.2.2.9
   H2O + 5-Methylthioadenosine <-> Adenine + 5-Methylthio-D-ribose  (cytosol)

10. 5'-Methylthioadenosine:orthophosphate, EC 2.4.2.28
   Phosphate + H+ + 5-Methylthioadenosine <-> Adenine + methylthioribose-1-phosphate  (cytosol)

11. 5-Methylthio-5-deoxy-D-ribose-1-phosphate ketol-isomerase, EC 5.3.1.23
   methylthioribose-1-phosphate <-> methylthioribulose-1-phosphate  (cytosol)

12. S-Methyl-5-thio-D-ribulose-1-phosphate hydro-lyase, EC 4.2.1.109
   methylthioribulose-1-phosphate -> H2O + 2,3-diketo5-methylthio-1-phosphopentane  (cytosol)

13. 2,3-diketo-5-methylthiopentyl-1-phosphate enolase, EC 3.1.3.77
   2,3-diketo5-methylthio-1-phosphopentane <-> H+ + 2-Hydroxy-3-keto-5-methylthiopentenyl-1-phosphate  (cytosol)

14. 2-hydroxy-3-keto-5-methylthiopentenyl-1-phosphate phophatase, EC 3.1.3.77
   H2O + 2-Hydroxy-3-keto-5-methylthiopentenyl-1-phosphate -> Phosphate + H+ + 1,2-dihydroxy-3-keto-5-methylthiopentene  (cytosol)

15. 1,2-dihydroxy-5-(methylthio)pent-1-en-3-one:oxygen oxidoreductase, EC 1.13.11.54
   O2 + 1,2-dihydroxy-3-keto-5-methylthiopentene -> Formate + H+ + 4-methylthio 2-oxobutyrate  (cytosol)

16. 2-keto-4-methylthiobutyrate transamination, EC 2.6.1.5, 2.6.1.57
   L-Glutamate + 4-methylthio 2-oxobutyrate <-> 2-Oxoglutarate + L-Methionine  (cytosol)

17. L-Cysteine:2-oxoglutarate aminotransferase, EC 2.6.1.3, 2.6.1.1
   2-Oxoglutarate + L-Cysteine <-> L-Glutamate + Mercaptopyruvate  (cytosol)

18. L-Cysteate:2-oxoglutarate aminotransferase, EC 2.6.1.1
   2-Oxoglutarate + L-Cysteate <-> L-Glutamate + 3-Sulfopyruvate  (cytosol)

19. 3-Sulfino-L-alanine:2-oxoglutarate aminotransferase, EC 2.6.1.1
   L-Glutamate + 3-Sulfinopyruvate -> 2-Oxoglutarate + 3-Sulfinoalanine  (cytosol)

20. 3-Mercaptolactate:NAD+ oxidoreductase, EC 1.1.1.27
   NADH + H+ + Mercaptopyruvate -> NAD + 3-Mercaptolactate  (cytosol)

21. ATP:L-methione S-adenosyltransferase, EC 2.5.1.6
   H2O + ATP + L-Methionine <-> Phosphate + PPi + S-Adenosyl-L-methionine  (cytosol)

22. S-Adenosyl-L-methionine carboxy-lyase, EC 4.1.1.50
   S-Adenosyl-L-methionine + H+ -> CO2 + S-Adenosylmethioninamine  (cytosol)

23. S-Adenosylmethioninamine:putrescine 3-aminopropyltransferase, EC 2.5.1.16
   Putrescine + S-Adenosylmethioninamine -> H+ + 5-Methylthioadenosine + Spermidine  (cytosol)

24. S-Adenosylmethioninamine:putrescine 3-aminopropyltransferase, EC 2.5.1.16, 2.5.1.22
   Spermidine + S-Adenosylmethioninamine -> H+ + 5-Methylthioadenosine + Spermine  (cytosol)

25. S-Adenosyl-L-methionine:DNA (cytosine-5-)-methyltransferase, EC 2.1.1.37
   S-Adenosyl-L-methionine + DNA cytosine -> S-Adenosyl-homocysteine + H+ + DNA 5-methylcytosine  (cytosol)

26. L-Methionine methanethiol-lyase (deaminating), EC 4.4.1.11
   H2O + L-Methionine <-> NH3 + 2-Oxobutyrate + MTTL  (cytosol)

27. 5-Methyltetrahydrofolate:L-homocysteine S-methyltransferase, EC 2.1.1.13, 2.1.1.14
   5-Methyltetrahydrofolate + Homocysteine -> L-Methionine + Tetrahydrofolate  (cytosol)

28. L-Cysteine:oxygen oxidoreductase, EC 1.13.11.20
   O2 + L-Cysteine -> H+ + 3-Sulfinoalanine  (cytosol)

29. O-Succinyl-L-homoserine succinate-lyase (adding cysteine), EC 2.5.1.48, 4.2.99.9
   H2O + O-Succinyl-L-homoserine -> NH3 + Succinate + H+ + 2-Oxobutyrate  (cytosol)

30. L-methionine:oxidized-thioredoxin S-oxidoreductase, EC 1.8.4.13, 1.8.4.14
   L-Methionine S-oxide + trdrd -> H2O + L-Methionine + trdox  (cytosol)

31. L-cysteate bisulfite-lyase (deaminating), EC 4.4.1.25
   H2O + L-Cysteate -> NH3 + Pyruvate + Sulfite  (cytosol)

Subsystem: Cysteine and methionine metabolism